A KEGG organism pathway
Organism: Carnobacterium inhibens (Prokaryotes > Bacteria > Bacilli > Carnobacterium)
Projected from a reference pathway through KEGG orthologs, so not all of it need apply to this organism.

Interactions and regulation (reference wiring, genes placed by orthology)
  Key: -> activation, -| inhibition, => induced expression, =| repressed expression, --- binding, -+- dissociation, ..> indirect effect, -/- lost interaction, ... state change.
  Q783_03930 [iscS]/Q783_03765 [iscS] -> Q783_10845 [TST]
  Q783_03930 [iscS]/Q783_03765 [iscS] -> Q783_03770 [thiI]

Genes
  Q783_03930: cysteine desulfurase [K04487; EC 2.8.1.7]
  Q783_03765: aminotransferase V [K04487; EC 2.8.1.7]
  Q783_10845: 3-mercaptopyruvate sulfurtransferase [K01011; EC 2.8.1.1, 2.8.1.2]
  Q783_03940: thiouridylase [K00566; EC 2.8.1.13]
  Q783_03770: thiamine biosynthesis protein ThiI [K03151; EC 2.8.1.4]

Name of this pathway: Sulfur relay system - Carnobacterium inhibens
KEGG pathway caw04122
Class: Genetic Information Processing > Folding, sorting and degradation
